A KEGG organism pathway
Organism: Sphingomonas melonis (Prokaryotes > Bacteria > Alphaproteobacteria > Sphingomonas)
Genes are placed on KEGG's reference pathway by orthology. The organism may not use every step.

Genes:
* BJP26_16975: DNA-directed RNA polymerase subunit beta [K03043; EC 2.7.7.6]
* BJP26_16970: DNA-directed RNA polymerase subunit beta' [K03046; EC 2.7.7.6]
* BJP26_11650: DNA-directed RNA polymerase subunit alpha [K03040; EC 2.7.7.6]
* BJP26_01540: DNA-directed RNA polymerase subunit omega [K03060; EC 2.7.7.6]
* BJP26_12115: DNA primase [K03048]

Name of this pathway: RNA polymerase - Sphingomonas melonis
KEGG pathway smy03020
Class: Genetic Information Processing > Transcription
